Upstream protein: Trim28
Organism: Mus musculus (translated from human by orthology)
Modification: phosphorylation
Evidence: text mining, prediction, high-throughput screens or automatic expansion of pathway diagrams; not curated as such by hand; the effect may be indirect
Protein name: Transcription intermediary factor 1-beta

Proteins and sites reported downstream:
Atm: Ser1987 [REACH; PMID 32029507]
H2ax: Ser140 [REACH; PMID 26864624]
Trim28: Ser824 [REACH, Sparser; PMID 19162180, 23260667, 24120666]
Ulk1: Ser555 [REACH, Sparser; PMID 25679763]; Ser757 [REACH; PMID 25679763]